Organism: Haloferax mucosum ATCC BAA-1512. Proteins placed by automatic annotation (unreviewed entries).

Member: GTP 3',8-cyclase (EC 4.1.99.22). Genes: moaA (C440_11368, M0IDR6)
  GTP + AH2 + S-adenosyl-L-methionine = (8S)-3',8-cyclo-7,8-dihydroguanosine 5'-triphosphate + 5'-deoxyadenosine + L-methionine + A + H(+) [RHEA:49576]
Member: cyclic pyranopterin monophosphate synthase (EC 4.6.1.17). Genes: moaC (C440_12894, M0I386)
  (8S)-3',8-cyclo-7,8-dihydroguanosine 5'-triphosphate = cyclic pyranopterin phosphate + diphosphate [RHEA:49580]
Other members. Genes: C440_03948 (M0ILI5), C440_03953 (M0IM14)

Pathway: molybdopterin biosynthesis (cofactor biosynthesis) in Haloferax mucosum ATCC BAA-1512.
